Organism: Orthonyx spaldingii. Proteins placed by automatic annotation (unreviewed entries).

Other members. Genes: Phkb (ORTSPA_R07079, A0A7K8G2K4)

Pathway: glycogen metabolism (glycan biosynthesis) in Orthonyx spaldingii.
